A KEGG organism pathway
Organism: Desulfurococcus mucosus (Prokaryotes > Archaea > Thermoproteota > Desulfurococcus)
Genes are placed on KEGG's reference pathway by orthology. The organism may not use every step.
Only part of this genome's gene assignments is listed here.

[Genes]
* Desmu_0383: Propanoyl-CoA C-acyltransferase [K00626; EC 2.3.1.9]
* Desmu_0166: glutamine synthetase catalytic region [K01915; EC 6.3.1.2]
* Desmu_0955: triphosphoribosyl-dephospho-CoA protein [K05966; EC 2.4.2.52]

The pathway described above: Two-component system - Desulfurococcus mucosus
KEGG pathway dmu02020
Class: Environmental Information Processing > Signal transduction

Two-component signal transduction systems enable bacteria to sense, respond, and adapt to changes in their environment or in their intracellular state. Each two-component system consists of a sensor protein-histidine kinase (HK) and a response regulator (RR). In the prototypical two-component pathway, the sensor HK phosphorylates its own conserved His residue in response to a signal(s) in the environment. Subsequently, the phosphoryl group of HK is transferred onto a specific Asp residue on the RR. The activated RR can then effect changes in cellular physiology, often by regulating gene expression. Two-component pathways thus often enable cells to sense and respond to stimuli by inducing changes in transcription.
